Organism: Punica granatum
Source: MapMan bin assignment (PLAZA 5.0)

Genes assigned to this bin (1):
- PGR142G0778

MapMan bin: Polyamine metabolism > cadaverine biosynthesis > lysine decarboxylase
Identifier: 8.3.1
Parent bin: Polyamine metabolism > cadaverine biosynthesis
